Pyridoxine 5'-phosphate biosynthesis in Echinostoma caproni

Class: Cofactor biosynthesis. Proteins placed by automatic annotation (unreviewed entries).

Sub-pathway: pyridoxine 5'-phosphate from D-erythrose 4-phosphate
Step 3 of 5: phosphoserine transaminase (EC 2.6.1.52). Genes: ECPE_LOCUS4285 (A0A183ABF0)
  4-(phosphooxy)-L-threonine + 2-oxoglutarate = (R)-3-hydroxy-2-oxo-4-phosphooxybutanoate + L-glutamate [RHEA:16573]
  O-phospho-L-serine + 2-oxoglutarate = 3-phosphooxypyruvate + L-glutamate [RHEA:14329]
